A KEGG organism pathway
Organism: Vitis riparia (riverbank grape) (Eukaryotes > Plants > Eudicots > Grape family)
Derived from the reference map by orthology, which does not show that the pathway is active here.

Genes:
117915402: ATP-dependent DNA helicase 2 subunit KU70 isoform X1 [K10884]
117931702: ATP-dependent DNA helicase 2 subunit KU80-like isoform X1 [K10885]
117932246: ATP-dependent DNA helicase 2 subunit KU80-like isoform X1 [K10885]
117915414: DNA polymerase lambda isoform X1 [K03512; EC 2.7.7.7, 4.2.99.-]
117925422: DNA ligase 4 [K10777; EC 6.5.1.1]
117913754: DNA repair protein XRCC4 [K10886]
117910344: DNA repair protein RAD50-like [K10866; EC 3.6.-.-]
117914286: DNA repair protein RAD50 [K10866; EC 3.6.-.-]
117909185: double-strand break repair protein MRE11 isoform X1 [K10865]
117930309: flap endonuclease 1 isoform X1 [K04799; EC 3.1.-.-]
117930367: flap endonuclease 1 isoform X1 [K04799; EC 3.1.-.-]

Name of this pathway: Non-homologous end-joining - Vitis riparia (riverbank grape)
KEGG pathway vri03450
Class: Genetic Information Processing > Replication and repair

Nonhomologous end joining (NHEJ) eliminates DNA double-strand breaks (DSBs) by direct ligation. NHEJ involves binding of the KU heterodimer to double-stranded DNA ends, recruitment of DNA-PKcs (MRX complex in yeast), processing of ends, and recruitment of the DNA ligase IV (LIG4)-XRCC4 complex, which brings about ligation. A recent study shows that bacteria accomplish NHEJ using just two proteins (Ku and DNA ligase), whereas eukaryotes require many factors. NHEJ repairs DSBs at all stages of the cell cycle, bringing about the ligation of two DNA DSBs without the need for sequence homology, and so is error-prone.
